# Retinol metabolism - Kryptolebias marmoratus (mangrove rivulus)
KEGG pathway kmr00830
Organism: Kryptolebias marmoratus (mangrove rivulus) (Eukaryotes > Animals > Fishes > other Teleostei)
The steps and any description are KEGG's general ones. This genome's genes are matched to them by orthology.
Class: Metabolism > Metabolism of cofactors and vitamins

Reactions
- beta-Carotene => Retinal. beta-Carotene + Oxygen <=> 2 Retinal (R00032, EC 1.13.11.63). Catalysed by beta-carotene 15,15'-dioxygenase: bco1 (108244032), bco1l (108246824).
- Retinal => Retinoate. Retinal + NAD+ + H2O <=> Retinoate + NADH + H+ (R02123, EC 1.2.1.36). Catalysed by retinal dehydrogenase: aldh1a2 (108229802).
- Retinoate => all-trans-Retinoyl-beta-glucuronide. Retinoate + UDP-glucuronate <=> all-trans-Retinoyl-beta-glucuronide + UDP (R02902, EC 2.4.1.17). Catalysed by glucuronosyltransferase: 108229379, 108229686, 108233721, 108233722, 108233773, 108236932, 108238213, 108238568, ugt5c3 (108240278), 108240291, 108242795, 108242796, 108248977, 108250901.
- Retinoate => all-trans-18-Hydroxyretinoic acid. Retinoate + [Reduced NADPH---hemoprotein reductase] + Oxygen <=> all-trans-18-Hydroxyretinoic acid + [Oxidized NADPH---hemoprotein reductase] + H2O (R08390, EC 1.14.14.1, 1.14.14.-). Catalysed by cytochrome P450 family 3 subfamily A: 108244157, 108244648; cytochrome P450 family 26 subfamily A: cyp26a1 (108245157); cytochrome P450 family 26 subfamily B: cyp26b1 (108249672); cytochrome P450 family 26 subfamily C: cyp26c1 (108246633).
- Retinoate => all-trans-5,6-Epoxyretinoic acid. Retinoate + NADPH + H+ + Oxygen <=> all-trans-5,6-Epoxyretinoic acid + NADP+ + H2O (R08391, EC 1.14.14.1). Catalysed by cytochrome P450 family 3 subfamily A: 108244157, 108244648.
- Retinoate => all-trans-4-Hydroxyretinoic acid. Retinoate + [Reduced NADPH---hemoprotein reductase] + Oxygen <=> all-trans-4-Hydroxyretinoic acid + [Oxidized NADPH---hemoprotein reductase] + H2O (R08392, EC 1.14.14.1, 1.14.14.-). Catalysed by cytochrome P450 family 3 subfamily A: 108244157, 108244648; cytochrome P450 family 26 subfamily A: cyp26a1; cytochrome P450 family 26 subfamily B: cyp26b1; cytochrome P450 family 26 subfamily C: cyp26c1.
- 11-cis-Retinal <=> 11-cis-Retinol. 11-cis-Retinol + NAD+ <=> 11-cis-Retinal + NADH + H+ (R03048, EC 1.1.1.315, 1.1.1.-). Catalysed by 11-cis-retinol dehydrogenase / 3alpha-hydroxysteroid dehydrogenase: rdh5 (108231532); retinol dehydrogenase 10: rdh10a (108230496).
- 11-cis-Retinol => 11-cis-Retinyl palmitate. Palmitoyl-CoA + 11-cis-Retinol <=> CoA + 11-cis-Retinyl palmitate (R08381, EC 2.3.1.76). Catalysed by diacylglycerol O-acyltransferase 1: dgat1b (108241110), dgat1a (108242037).
- 11-cis-Retinol => 11-cis-Retinyl palmitate. Palmitoylphosphatidylcholine + 11-cis-Retinol <=> 11-cis-Retinyl palmitate + 2-Acyl-sn-glycero-3-phosphocholine (R08389, EC 2.3.1.135). Catalysed by phosphatidylcholine-retinol O-acyltransferase: lrata (108228851), 108248302, lratb.2 (108248305), si:dkey-30k22.5 (108249452).
- 11-cis-Retinal <=> 11-cis-Retinol. 11-cis-Retinol + NADP+ <=> 11-cis-Retinal + NADPH + H+ (R08380, EC 1.1.1.-). Catalysed by retinol dehydrogenase 10: rdh10a.
- 9-cis-Retinol <=> 9-cis-Retinal. 9-cis-Retinol + NAD+ <=> 9-cis-Retinal + NADH + H+ (R08382, EC 1.1.1.315). Catalysed by 11-cis-retinol dehydrogenase / 3alpha-hydroxysteroid dehydrogenase: rdh5.
- 9-cis-Retinal => 9-cis-Retinoic acid. 9-cis-Retinal + NAD+ + H2O <=> 9-cis-Retinoic acid + NADH + H+ (R08385, EC 1.2.1.36). Catalysed by retinal dehydrogenase: aldh1a2.
- 9-cis-Retinol <=> 9-cis-Retinal. 9-cis-Retinol + NADP+ <=> 9-cis-Retinal + NADPH + H+ (R08383, EC 1.1.1.-). Catalysed by dehydrogenase/reductase SDR family member 4: dhrs4 (108245900); retinol dehydrogenase 12: crdhl (108228975), 108230029, rdh12l (108230278), rdh12 (108232585), si:ch211-107o10.3 (108237291), si:dkey-73n8.3 (108243166), zgc:112332 (108243167).
- Retinol <=> Retinal. Retinol + NAD+ <=> Retinal + NADH + H+ (R02124, EC 1.1.1.1, 1.1.1.105). Catalysed by S-(hydroxymethyl)glutathione dehydrogenase / alcohol dehydrogenase: 108236667, 108236668, 108241772, 108241773, 108241776, 108241777; all-trans-retinol dehydrogenase (NAD+): 108249507; dehydrogenase/reductase SDR family member 7C: dhrs7cb (108235833), 108251651.
- Retinol => Retinyl ester. Acyl-CoA + Retinol <=> CoA + Retinyl ester (R02366, EC 2.3.1.76). Catalysed by diacylglycerol O-acyltransferase 1: dgat1b, dgat1a.
- Retinyl ester => Retinol. Retinyl palmitate + H2O <=> Retinol + Hexadecanoic acid (R02368, EC 3.1.1.-). Catalysed by patatin-like phospholipase domain-containing protein 4: pnpla4 (108249933).
- Retinol <=> Retinyl palmitate. Palmitoyl-CoA + Retinol <=> CoA + Retinyl palmitate (R02367, EC 2.3.1.76). Catalysed by diacylglycerol O-acyltransferase 1: dgat1b, dgat1a.
- Retinol => all-trans-13,14-Dihydroretinol. all-trans-13,14-Dihydroretinol + Acceptor <=> Retinol + Reduced acceptor (R07163, EC 1.3.99.23). Catalysed by all-trans-retinol 13,14-reductase: retsat.2 (108237697), si:ch1073-13h15.3 (108246350).
- Retinol <=> Retinal. Retinol + NADP+ <=> Retinal + NADPH + H+ (R08379, EC 1.1.1.300, 1.1.1.-). Catalysed by short-chain dehydrogenase/reductase 3: dhrs3b (108231475); dehydrogenase/reductase SDR family member 4: dhrs4; retinol dehydrogenase 8: rdh8a (108243744), 108245380, zgc:109982 (108246268); retinol dehydrogenase 10: rdh10a; retinol dehydrogenase 12: crdhl, 108230029, rdh12l, rdh12, si:ch211-107o10.3, si:dkey-73n8.3, zgc:112332; retinol dehydrogenase 13: 108237226.
- Retinol => Retinyl ester. Phosphatidylcholine + Retinol <=> 2-Acyl-sn-glycero-3-phosphocholine + Retinyl ester (R08387, EC 2.3.1.135). Catalysed by phosphatidylcholine-retinol O-acyltransferase: lrata, 108248302, lratb.2, si:dkey-30k22.5.
- Retinyl ester => 11-cis-Retinol. Retinyl ester + H2O <=> 11-cis-Retinol + Fatty acid (R08388, EC 3.1.1.64). Catalysed by retinoid isomerohydrolase / lutein isomerase: rpe65a (108241705), 108249795.
- Retinol => all-trans-3,4-Didehydroretinol. Retinol + 2 Reduced adrenal ferredoxin + 2 H+ + Oxygen <=> all-trans-3,4-Didehydroretinol + 2 Oxidized adrenal ferredoxin + 2 H2O (R11952, EC 1.14.19.53). Catalysed by all-trans-retinol 3,4-desaturase: cyp27c1 (108250623).
